GMP biosynthesis via salvage pathway in Ferrimonas marina

Class: Purine metabolism. Proteins placed by automatic annotation (unreviewed entries).

Member: inosine kinase (EC 2.7.1.73). Genes: gsk (SAMN02745129_1654, A0A1M5RK43), gsk (SAMN02745129_1655, A0A1M5RK73)
  inosine + ATP = IMP + ADP + H(+) [RHEA:21140]
  guanosine + ATP = GMP + ADP + H(+) [RHEA:27710]
